Organism: Limosilactobacillus ingluviei. Proteins placed by automatic annotation (unreviewed entries).

Member: tRNA (guanine(46)-N(7))-methyltransferase (EC 2.1.1.33). Genes: trmB (IV41_GL001575, A0A0R2GWJ3)
  guanosine(46) in tRNA + S-adenosyl-L-methionine = N(7)-methylguanosine(46) in tRNA + S-adenosyl-L-homocysteine [RHEA:42708]

Pathway: N(7)-methylguanine-tRNA biosynthesis (trna modification) in Limosilactobacillus ingluviei.
